# Riboflavin metabolism - Puccinia triticina (wheat leaf rust)
KEGG pathway ptrc00740
Organism: Puccinia triticina (wheat leaf rust) (Eukaryotes > Fungi > Basidiomycetes > Pucciniomycetes)
Derived from the reference map by orthology, which does not show that the pathway is active here.
Class: Metabolism > Metabolism of cofactors and vitamins

## Riboflavin biosynthesis, fungi, GTP => riboflavin/FMN/FAD (module M00911, partly present)
(1) GTP => 2,5-Diamino-6-(5-phospho-D-ribosylamino)pyrimidin-4(3H)-one. GTP + 4 H2O <=> Formate + 2,5-Diamino-6-(5-phospho-D-ribosylamino)pyrimidin-4(3H)-one + 2 Orthophosphate (R00425, EC 3.5.4.25). Catalysed by GTP cyclohydrolase II: PtA15_6A743.
(2) 2,5-Diamino-6-(5-phospho-D-ribosylamino)pyrimidin-4(3H)-one => 2,5-Diamino-6-(5-phospho-D-ribitylamino)pyrimidin-4(3H)-one. 2,5-Diamino-6-(5-phospho-D-ribosylamino)pyrimidin-4(3H)-one + NADH + H+ <=> 2,5-Diamino-6-(5-phospho-D-ribitylamino)pyrimidin-4(3H)-one + NAD+ (R09375, EC 1.1.1.302). Catalysed by 2,5-diamino-6-(ribosylamino)-4(3H)-pyrimidinone 5'-phosphate reductase: PtA15_1A502. Alternatively: 2,5-Diamino-6-(5-phospho-D-ribosylamino)pyrimidin-4(3H)-one + NADPH + H+ <=> 2,5-Diamino-6-(5-phospho-D-ribitylamino)pyrimidin-4(3H)-one + NADP+ (R09376, EC 1.1.1.302). Catalysed by 2,5-diamino-6-(ribosylamino)-4(3H)-pyrimidinone 5'-phosphate reductase: PtA15_1A502.
(3) 2,5-Diamino-6-(5-phospho-D-ribitylamino)pyrimidin-4(3H)-one => 5-Amino-6-(5'-phospho-D-ribitylamino)uracil. Reaction R09377. No gene is listed for this step.
(4) 5-Amino-6-(5'-phospho-D-ribitylamino)uracil => 5-Amino-6-(1-D-ribitylamino)uracil. Reaction R07280. No gene is listed for this step.
(5) New starting compound: D-Ribulose 5-phosphate => L-3,4-Dihydroxybutan-2-one 4-phosphate. D-Ribulose 5-phosphate <=> L-3,4-Dihydroxybutan-2-one 4-phosphate + Formate (R07281, EC 4.1.99.12). Catalysed by 3,4-dihydroxy 2-butanone 4-phosphate synthase: PtA15_5A515.
(6) 5-Amino-6-(1-D-ribitylamino)uracil + L-3,4-Dihydroxybutan-2-one 4-phosphate => 6,7-Dimethyl-8-(D-ribityl)lumazine. 5-Amino-6-(1-D-ribitylamino)uracil + L-3,4-Dihydroxybutan-2-one 4-phosphate <=> 6,7-Dimethyl-8-(D-ribityl)lumazine + 2 H2O + Orthophosphate (R04457, EC 2.5.1.78). Catalysed by 6,7-dimethyl-8-ribityllumazine synthase: PtA15_13A74.
(7) 6,7-Dimethyl-8-(D-ribityl)lumazine => Riboflavin. 2 6,7-Dimethyl-8-(D-ribityl)lumazine <=> Riboflavin + 5-Amino-6-(1-D-ribitylamino)uracil (R00066, EC 2.5.1.9). Catalysed by riboflavin synthase: PtA15_12A379.
(8) Riboflavin => FMN. ATP + Riboflavin <=> ADP + FMN (R00549, EC 2.7.1.26). Catalysed by riboflavin kinase: PtA15_13A482.
(9) FMN => FAD. ATP + FMN <=> Diphosphate + FAD (R00161, EC 2.7.7.2). Catalysed by FAD synthetase: PtA15_15A352.

## Further reactions
FMN => Riboflavin. FMN + H2O <=> Riboflavin + Orthophosphate (R00548, EC 3.1.3.2). Catalysed by low molecular weight phosphotyrosine protein phosphatase: PtA15_5A747.
Dimethylallyl diphosphate => Dimethylallyl phosphate. Dimethylallyl diphosphate + H2O <=> Dimethylallyl phosphate + Orthophosphate (R12896, EC 3.6.1.-). Catalysed by ADP-ribose diphosphatase: PtA15_4A169.
